AGORA2 Bacteroides stercoris ERR1203945: Vitamin B12 metabolism
Organism: Bacteroides stercoris ERR1203945
21 reactions and 11 genes.

- Adenosyl cobyrinate diamide + 4 ATP + 4 L-glutamine + 4 H2O => adenosyl-cobyric acid + 4 ADP + 4 L-glutamate + 4 H+ + 4 phosphate in the cytosol. adenosylcobyric acid synthase (glutamine-hydrolysing) (EC 6.3.5.10), encoded by ERR1203945.contigs.RAST.CDS.974. MetaNetX MNXR81554.
- adenosyl-cobyric acid + 1-Aminopropan-2-ol + ATP => Adenosyl cobinamide + ADP + H+ + phosphate in the cytosol. adenosylcobinamide-phosphate synthase (EC 6.3.1.10), encoded by ERR1203945.contigs.RAST.CDS.976. MetaNetX MNXR81553.
- Adenosyl cobinamide + ATP => Adenosyl cobinamide phosphate + ADP + H+ in the cytosol. Adenosyl cobinamide kinase (EC 2.7.1.156), encoded by ERR1203945.contigs.RAST.CDS.980. MetaNetX MNXR81559.
- Adenosyl cobinamide phosphate + GTP + H+ => Adenosine-GDP-cobinamide + Diphosphate in the cytosol. Adenosyl cobinamide phosphate guanyltransferase (EC 2.7.1.156), encoded by ERR1203945.contigs.RAST.CDS.980. MetaNetX MNXR356.
- Adenosine-GDP-cobinamide + N1-(alpha-D-ribosyl)-5,6-dimethylbenzimidazole => Adenosylcobalamin + GMP + H+ in the cytosol. Adenosylcobalamin 5-phosphate synthase (EC 3.1.3.73), encoded by ERR1203945.contigs.RAST.CDS.978. MetaNetX MNXR81563.
- Adenosyl cobinamide + GTP => Adenosyl cobinamide phosphate + GDP + H+ in the cytosol. Adenosyl cobinamide kinase (GTP) (EC 2.7.1.156), encoded by ERR1203945.contigs.RAST.CDS.980. MetaNetX MNXR85460.
- ATP + Cobinamide + H+ <=> Adenosyl cobinamide + triphosphate(5-) in the cytosol. Cobinamide adenyltransferase (EC 2.5.1.17), no gene assigned. MetaNetX MNXR81868.
- adenosyl-cobyric acid + D-1-Aminopropan-2-ol O-phosphate + ATP => Adenosyl cobinamide phosphate + ADP + H+ + phosphate in the cytosol. adenosylcobinamide-phosphate synthase (EC 6.3.1.10), encoded by ERR1203945.contigs.RAST.CDS.976. MetaNetX MNXR469.
- cobalt-precorrin 8 <=> Cobyrinate in the cytosol. precorrin-8X methylmutase (EC 5.4.1.2), encoded by ERR1203945.contigs.RAST.CDS.952. MetaNetX MNXR82041.
- 2 S-Adenosyl-L-methionine + Coproporphyrinogen III => 2 CO2 + 2 5-Deoxyadenosine + 2 L-methionine + Protoporphyrinogen IX in the cytosol. Oxygen Independent coproporphyrinogen-III oxidase (EC 1.3.99.22), no gene assigned. MetaNetX MNXR1273.
- S-Adenosyl-L-methionine + Precorrin 3B => S-Adenosyl-L-homocysteine + 3 H+ + Precorrin 4 in the cytosol. precorrin-3B C17-methyltransferase (EC 2.1.1.131), encoded by ERR1203945.contigs.RAST.CDS.952. MetaNetX MNXR4114.
- S-Adenosyl-L-methionine + Precorrin 4 => S-Adenosyl-L-homocysteine + H+ + Precorrin 5 in the cytosol. precorrin-4 C11-methyltransferase (EC 2.1.1.133), encoded by ERR1203945.contigs.RAST.CDS.950. MetaNetX MNXR4113.
- S-Adenosyl-L-methionine + dihydrosirohydrochlorin => S-Adenosyl-L-homocysteine + H+ + Precorrin 3 A in the cytosol. precorrin-2 C20-methyltransferase (EC 2.1.1.130), encoded by ERR1203945.contigs.RAST.CDS.941. MetaNetX MNXR4115.
- H+ + Precorrin 8 => Hydrogenobyrinate in the cytosol. precorrin-8X methylmutase (EC 5.4.1.2), encoded by ERR1203945.contigs.RAST.CDS.952. MetaNetX MNXR83577.
- N1-(5-Phospho-alpha-D-ribosyl)-5,6-dimethylbenzimidazole + H2O => phosphate + N1-(alpha-D-ribosyl)-5,6-dimethylbenzimidazole in the cytosol. alpha-ribazole 5-phosphate phosphatase (EC 3.1.3.-), encoded by ERR1203945.contigs.RAST.CDS.977. MetaNetX MNXR4671.
- Co2+ + sirohydrochlorin => cobalt-precorrin 2 + H+ in the cytosol. sirohydrochlorin cobaltochelatase, irreversible (EC 4.99.1.3), encoded by ERR1203945.contigs.RAST.CDS.953 or ERR1203945.contigs.RAST.CDS.958. MetaNetX MNXR85382.
- S-Adenosyl-L-methionine + cobalt-precorrin 2 => S-Adenosyl-L-homocysteine + cobalt-precorrin 3 + H+ in the cytosol. precorrin-2 C20-methyltransferase (EC 2.1.1.130), encoded by ERR1203945.contigs.RAST.CDS.941. MetaNetX MNXR82029.
- S-Adenosyl-L-methionine + cobalt-precorrin 3 => S-Adenosyl-L-homocysteine + cobalt-precorrin 4 in the cytosol. precorrin-3B C17-methyltransferase (EC 2.1.1.131), encoded by ERR1203945.contigs.RAST.CDS.952. MetaNetX MNXR68567.
- S-Adenosyl-L-methionine + cobalt-precorrin 4 => S-Adenosyl-L-homocysteine + cobalt-precorrin 5 + H+ in the cytosol. precorrin-4 C11-methyltransferase (EC 2.1.1.133), encoded by ERR1203945.contigs.RAST.CDS.950. MetaNetX MNXR68568.
- Fe2+ + sirohydrochlorin => 3 H+ + Siroheme in the cytosol. sirohydrochlorin ferrochelatase (EC 2.1.1.107, 1.3.1.76, 4.99.1.4), encoded by ERR1203945.contigs.RAST.CDS.958 or ERR1203945.contigs.RAST.CDS.953. MetaNetX MNXR69900.
- H+ + L-Threonine O-3-phosphate => D-1-Aminopropan-2-ol O-phosphate + CO2 in the cytosol. threonine-phosphate decarboxylase (EC 4.1.1.81), encoded by ERR1203945.contigs.RAST.CDS.975. MetaNetX MNXR5061.

Genes: ERR1203945.contigs.RAST.CDS.980, ERR1203945.contigs.RAST.CDS.976, ERR1203945.contigs.RAST.CDS.974, ERR1203945.contigs.RAST.CDS.978, ERR1203945.contigs.RAST.CDS.941, ERR1203945.contigs.RAST.CDS.952, ERR1203945.contigs.RAST.CDS.950, ERR1203945.contigs.RAST.CDS.977, ERR1203945.contigs.RAST.CDS.953, ERR1203945.contigs.RAST.CDS.958, ERR1203945.contigs.RAST.CDS.975